Fatty acid degradation - Acinetobacter gyllenbergii
KEGG pathway agyl00071
Organism: Acinetobacter gyllenbergii (Prokaryotes > Bacteria > other Gammaproteobacteria > Acinetobacter)
The steps and any description are KEGG's general ones. This genome's genes are matched to them by orthology.
Class: Metabolism > Lipid metabolism

beta-Oxidation (module M00087, complete in this genome):
1) Palmitoyl-CoA => trans-Hexadec-2-enoyl-CoA. Palmitoyl-CoA + FAD <=> trans-Hexadec-2-enoyl-CoA + FADH2 (R01279, EC 1.3.8.7, 1.3.8.8, 1.3.99.-). Catalysed by acyl-CoA dehydrogenase: FPL18_06935, FPL18_09760, FPL18_15710; long-chain-acyl-CoA dehydrogenase: FPL18_09280, FPL18_18025; acyl-CoA dehydrogenase: FPL18_01415.
2) trans-Hexadec-2-enoyl-CoA <=> (S)-3-Hydroxyhexadecanoyl-CoA. (S)-3-Hydroxyhexadecanoyl-CoA <=> trans-Hexadec-2-enoyl-CoA + H2O (R04738, EC 4.2.1.17). Catalysed by enoyl-CoA hydratase: FPL18_06295, FPL18_15765; 3-hydroxyacyl-CoA dehydrogenase / enoyl-CoA hydratase / 3-hydroxybutyryl-CoA epimerase: FPL18_10470; 3-hydroxyacyl-CoA dehydrogenase / enoyl-CoA hydratase / 3-hydroxybutyryl-CoA epimerase / enoyl-CoA isomerase: fadB (FPL18_05230).
3) (S)-3-Hydroxyhexadecanoyl-CoA <=> 3-Oxopalmitoyl-CoA. (S)-3-Hydroxyhexadecanoyl-CoA + NAD+ <=> 3-Oxopalmitoyl-CoA + NADH + H+ (R04737, EC 1.1.1.35). Catalysed by 3-hydroxyacyl-CoA dehydrogenase / enoyl-CoA hydratase / 3-hydroxybutyryl-CoA epimerase: FPL18_10470; 3-hydroxyacyl-CoA dehydrogenase / enoyl-CoA hydratase / 3-hydroxybutyryl-CoA epimerase / enoyl-CoA isomerase: fadB.
4) 3-Oxopalmitoyl-CoA <=> Tetradecanoyl-CoA + Acetyl-CoA. Tetradecanoyl-CoA + Acetyl-CoA <=> CoA + 3-Oxopalmitoyl-CoA (R03991, EC 2.3.1.16). Catalysed by acetyl-CoA acyltransferase: fadA (FPL18_05235).
5) Tetradecanoyl-CoA => trans-Tetradec-2-enoyl-CoA. Tetradecanoyl-CoA + FAD <=> trans-Tetradec-2-enoyl-CoA + FADH2 (R03990, EC 1.3.8.7, 1.3.8.8, 1.3.99.-). Catalysed by acyl-CoA dehydrogenase: FPL18_06935, FPL18_09760, FPL18_15710; long-chain-acyl-CoA dehydrogenase: FPL18_09280, FPL18_18025; acyl-CoA dehydrogenase: FPL18_01415.
6) trans-Tetradec-2-enoyl-CoA <=> (S)-3-Hydroxytetradecanoyl-CoA. (S)-3-Hydroxytetradecanoyl-CoA <=> trans-Tetradec-2-enoyl-CoA + H2O (R04740, EC 4.2.1.17). Catalysed by enoyl-CoA hydratase: FPL18_06295, FPL18_15765; 3-hydroxyacyl-CoA dehydrogenase / enoyl-CoA hydratase / 3-hydroxybutyryl-CoA epimerase: FPL18_10470; 3-hydroxyacyl-CoA dehydrogenase / enoyl-CoA hydratase / 3-hydroxybutyryl-CoA epimerase / enoyl-CoA isomerase: fadB.
7) (S)-3-Hydroxytetradecanoyl-CoA <=> 3-Oxotetradecanoyl-CoA. (S)-3-Hydroxytetradecanoyl-CoA + NAD+ <=> 3-Oxotetradecanoyl-CoA + NADH (R04739, EC 1.1.1.35). Catalysed by 3-hydroxyacyl-CoA dehydrogenase / enoyl-CoA hydratase / 3-hydroxybutyryl-CoA epimerase: FPL18_10470; 3-hydroxyacyl-CoA dehydrogenase / enoyl-CoA hydratase / 3-hydroxybutyryl-CoA epimerase / enoyl-CoA isomerase: fadB.
8) 3-Oxotetradecanoyl-CoA <=> Lauroyl-CoA + Acetyl-CoA. Lauroyl-CoA + Acetyl-CoA <=> CoA + 3-Oxotetradecanoyl-CoA (R03858, EC 2.3.1.16). Catalysed by acetyl-CoA acyltransferase: fadA.
9) Lauroyl-CoA => 2-trans-Dodecenoyl-CoA. Lauroyl-CoA + FAD <=> 2-trans-Dodecenoyl-CoA + FADH2 (R03857, EC 1.3.8.7, 1.3.8.8, 1.3.99.-). Catalysed by acyl-CoA dehydrogenase: FPL18_06935, FPL18_09760, FPL18_15710; long-chain-acyl-CoA dehydrogenase: FPL18_09280, FPL18_18025; acyl-CoA dehydrogenase: FPL18_01415.
10) 2-trans-Dodecenoyl-CoA <=> (S)-3-Hydroxydodecanoyl-CoA. (S)-3-Hydroxydodecanoyl-CoA <=> 2-trans-Dodecenoyl-CoA + H2O (R04170, EC 4.2.1.17). Catalysed by enoyl-CoA hydratase: FPL18_06295, FPL18_15765; 3-hydroxyacyl-CoA dehydrogenase / enoyl-CoA hydratase / 3-hydroxybutyryl-CoA epimerase: FPL18_10470; 3-hydroxyacyl-CoA dehydrogenase / enoyl-CoA hydratase / 3-hydroxybutyryl-CoA epimerase / enoyl-CoA isomerase: fadB.
11) (S)-3-Hydroxydodecanoyl-CoA <=> 3-Oxododecanoyl-CoA. (S)-3-Hydroxydodecanoyl-CoA + NAD+ <=> 3-Oxododecanoyl-CoA + NADH + H+ (R04741, EC 1.1.1.35). Catalysed by 3-hydroxyacyl-CoA dehydrogenase / enoyl-CoA hydratase / 3-hydroxybutyryl-CoA epimerase: FPL18_10470; 3-hydroxyacyl-CoA dehydrogenase / enoyl-CoA hydratase / 3-hydroxybutyryl-CoA epimerase / enoyl-CoA isomerase: fadB.
12) 3-Oxododecanoyl-CoA <=> Decanoyl-CoA + Acetyl-CoA. Decanoyl-CoA + Acetyl-CoA <=> CoA + 3-Oxododecanoyl-CoA (R04742, EC 2.3.1.16). Catalysed by acetyl-CoA acyltransferase: fadA.
13) Decanoyl-CoA => trans-Dec-2-enoyl-CoA. Decanoyl-CoA + FAD <=> trans-Dec-2-enoyl-CoA + FADH2 (R04754, EC 1.3.8.7, 1.3.8.8, 1.3.99.-). Catalysed by acyl-CoA dehydrogenase: FPL18_06935, FPL18_09760, FPL18_15710; long-chain-acyl-CoA dehydrogenase: FPL18_09280, FPL18_18025; acyl-CoA dehydrogenase: FPL18_01415.
14) trans-Dec-2-enoyl-CoA <=> (S)-Hydroxydecanoyl-CoA. (S)-Hydroxydecanoyl-CoA <=> trans-Dec-2-enoyl-CoA + H2O (R04744, EC 4.2.1.17). Catalysed by enoyl-CoA hydratase: FPL18_06295, FPL18_15765; 3-hydroxyacyl-CoA dehydrogenase / enoyl-CoA hydratase / 3-hydroxybutyryl-CoA epimerase: FPL18_10470; 3-hydroxyacyl-CoA dehydrogenase / enoyl-CoA hydratase / 3-hydroxybutyryl-CoA epimerase / enoyl-CoA isomerase: fadB.
15) (S)-Hydroxydecanoyl-CoA <=> 3-Oxodecanoyl-CoA. Reaction R04743. No gene is listed for this step.
16) 3-Oxodecanoyl-CoA <=> Octanoyl-CoA + Acetyl-CoA. Octanoyl-CoA + Acetyl-CoA <=> CoA + 3-Oxodecanoyl-CoA (R03778, EC 2.3.1.16). Catalysed by acetyl-CoA acyltransferase: fadA.
17) Octanoyl-CoA => trans-Oct-2-enoyl-CoA. Octanoyl-CoA + FAD <=> trans-Oct-2-enoyl-CoA + FADH2 (R03777, EC 1.3.8.7, 1.3.8.8, 1.3.99.-). Catalysed by acyl-CoA dehydrogenase: FPL18_06935, FPL18_09760, FPL18_15710; long-chain-acyl-CoA dehydrogenase: FPL18_09280, FPL18_18025; acyl-CoA dehydrogenase: FPL18_01415.
18) trans-Oct-2-enoyl-CoA <=> (S)-3-Hydroxyoctanoyl-CoA. (S)-3-Hydroxyoctanoyl-CoA <=> trans-Oct-2-enoyl-CoA + H2O (R04746, EC 4.2.1.17). Catalysed by enoyl-CoA hydratase: FPL18_06295, FPL18_15765; 3-hydroxyacyl-CoA dehydrogenase / enoyl-CoA hydratase / 3-hydroxybutyryl-CoA epimerase: FPL18_10470; 3-hydroxyacyl-CoA dehydrogenase / enoyl-CoA hydratase / 3-hydroxybutyryl-CoA epimerase / enoyl-CoA isomerase: fadB.
19) (S)-3-Hydroxyoctanoyl-CoA <=> 3-Oxooctanoyl-CoA. (S)-3-Hydroxyoctanoyl-CoA + NAD+ <=> 3-Oxooctanoyl-CoA + NADH + H+ (R04745, EC 1.1.1.35). Catalysed by 3-hydroxyacyl-CoA dehydrogenase / enoyl-CoA hydratase / 3-hydroxybutyryl-CoA epimerase: FPL18_10470; 3-hydroxyacyl-CoA dehydrogenase / enoyl-CoA hydratase / 3-hydroxybutyryl-CoA epimerase / enoyl-CoA isomerase: fadB.
20) 3-Oxooctanoyl-CoA <=> Hexanoyl-CoA + Acetyl-CoA. Hexanoyl-CoA + Acetyl-CoA <=> CoA + 3-Oxooctanoyl-CoA (R04747, EC 2.3.1.16). Catalysed by acetyl-CoA acyltransferase: fadA.
21) Hexanoyl-CoA => trans-Hex-2-enoyl-CoA. Hexanoyl-CoA + FAD <=> trans-Hex-2-enoyl-CoA + FADH2 (R04751, EC 1.3.8.1, 1.3.8.7, 1.3.8.8, 1.3.99.-). Catalysed by butyryl-CoA dehydrogenase: FPL18_06300; acyl-CoA dehydrogenase: FPL18_06935, FPL18_09760, FPL18_15710; long-chain-acyl-CoA dehydrogenase: FPL18_09280, FPL18_18025; acyl-CoA dehydrogenase: FPL18_01415.
22) trans-Hex-2-enoyl-CoA <=> (S)-Hydroxyhexanoyl-CoA. (S)-Hydroxyhexanoyl-CoA <=> trans-Hex-2-enoyl-CoA + H2O (R04749, EC 4.2.1.17). Catalysed by enoyl-CoA hydratase: FPL18_06295, FPL18_15765; 3-hydroxyacyl-CoA dehydrogenase / enoyl-CoA hydratase / 3-hydroxybutyryl-CoA epimerase: FPL18_10470; 3-hydroxyacyl-CoA dehydrogenase / enoyl-CoA hydratase / 3-hydroxybutyryl-CoA epimerase / enoyl-CoA isomerase: fadB.
23) (S)-Hydroxyhexanoyl-CoA <=> 3-Oxohexanoyl-CoA. (S)-Hydroxyhexanoyl-CoA + NAD+ <=> 3-Oxohexanoyl-CoA + NADH + H+ (R04748, EC 1.1.1.35). Catalysed by 3-hydroxyacyl-CoA dehydrogenase / enoyl-CoA hydratase / 3-hydroxybutyryl-CoA epimerase: FPL18_10470; 3-hydroxyacyl-CoA dehydrogenase / enoyl-CoA hydratase / 3-hydroxybutyryl-CoA epimerase / enoyl-CoA isomerase: fadB.
24) 3-Oxohexanoyl-CoA <=> Butanoyl-CoA + Acetyl-CoA. Acetyl-CoA + Butanoyl-CoA <=> CoA + 3-Oxohexanoyl-CoA (R01177, EC 2.3.1.16, 2.3.1.9). Catalysed by acetyl-CoA C-acetyltransferase: FPL18_10475, FPL18_10530, FPL18_14280; acetyl-CoA acyltransferase: fadA.
25) Butanoyl-CoA => Crotonoyl-CoA. Butanoyl-CoA + FAD <=> FADH2 + Crotonoyl-CoA (R01175, EC 1.3.8.1, 1.3.8.7, 1.3.99.-). Catalysed by butyryl-CoA dehydrogenase: FPL18_06300; acyl-CoA dehydrogenase: FPL18_06935, FPL18_09760, FPL18_15710; acyl-CoA dehydrogenase: FPL18_01415.
26) Crotonoyl-CoA <=> (S)-3-Hydroxybutanoyl-CoA. (S)-3-Hydroxybutanoyl-CoA <=> Crotonoyl-CoA + H2O (R03026, EC 4.2.1.17). Catalysed by enoyl-CoA hydratase: FPL18_06295, FPL18_15765; 3-hydroxyacyl-CoA dehydrogenase / enoyl-CoA hydratase / 3-hydroxybutyryl-CoA epimerase: FPL18_10470; 3-hydroxyacyl-CoA dehydrogenase / enoyl-CoA hydratase / 3-hydroxybutyryl-CoA epimerase / enoyl-CoA isomerase: fadB.
27) (S)-3-Hydroxybutanoyl-CoA <=> Acetoacetyl-CoA. (S)-3-Hydroxybutanoyl-CoA + NAD+ <=> Acetoacetyl-CoA + NADH + H+ (R01975, EC 1.1.1.35). Catalysed by 3-hydroxyacyl-CoA dehydrogenase / enoyl-CoA hydratase / 3-hydroxybutyryl-CoA epimerase: FPL18_10470; 3-hydroxyacyl-CoA dehydrogenase / enoyl-CoA hydratase / 3-hydroxybutyryl-CoA epimerase / enoyl-CoA isomerase: fadB.
28) Acetoacetyl-CoA <=> Acetyl-CoA. 2 Acetyl-CoA <=> CoA + Acetoacetyl-CoA (R00238, EC 2.3.1.16, 2.3.1.9). Catalysed by acetyl-CoA C-acetyltransferase: FPL18_10475, FPL18_10530, FPL18_14280; acetyl-CoA acyltransferase: fadA.

Further reactions:
- Hexadecanoic acid <=> Palmitoyl-CoA. ATP + Hexadecanoic acid + CoA <=> AMP + Palmitoyl-CoA + Diphosphate (R01280, EC 6.2.1.3). Catalysed by long-chain-fatty-acid---CoA ligase: FPL18_05695.
- (S)-3-Hydroxybutanoyl-CoA <=> (R)-3-Hydroxybutanoyl-CoA (R03276, EC 5.1.2.3). Catalysed by 3-hydroxyacyl-CoA dehydrogenase / enoyl-CoA hydratase / 3-hydroxybutyryl-CoA epimerase: FPL18_10470; 3-hydroxyacyl-CoA dehydrogenase / enoyl-CoA hydratase / 3-hydroxybutyryl-CoA epimerase / enoyl-CoA isomerase: fadB.
- Glutaryl-CoA => Crotonoyl-CoA. Glutaryl-CoA + FAD <=> FADH2 + Crotonoyl-CoA + CO2 (R02487, EC 1.3.8.6). Catalysed by glutaryl-CoA dehydrogenase: FPL18_13720.
- cis,cis-3,6-Dodecadienoyl-CoA <=> trans,cis-Lauro-2,6-dienoyl-CoA (R04756, EC 5.3.3.8). Catalysed by 3-hydroxyacyl-CoA dehydrogenase / enoyl-CoA hydratase / 3-hydroxybutyryl-CoA epimerase / enoyl-CoA isomerase: fadB.
- Primary alcohol <=> Aldehyde. Primary alcohol + NAD+ <=> Aldehyde + NADH + H+ (R00623, EC 1.1.1.1). Catalysed by S-(hydroxymethyl)glutathione dehydrogenase / alcohol dehydrogenase: FPL18_16885.
- Aldehyde <=> Fatty acid. Aldehyde + NAD+ + H2O <=> Fatty acid + NADH + H+ (R00631, EC 1.2.1.3). Catalysed by aldehyde dehydrogenase (NAD+): FPL18_15230.
- Fatty acid => omega-Hydroxy fatty acid. Fatty acid + Oxygen + 2 Reduced rubredoxin + 2 H+ <=> omega-Hydroxy fatty acid + 2 Oxidized rubredoxin + H2O (R01347, EC 1.14.15.3). Catalysed by alkane 1-monooxygenase: FPL18_15675, FPL18_18525.
- Oxidized rubredoxin => Reduced rubredoxin. 2 Reduced rubredoxin + NAD+ + H+ <=> 2 Oxidized rubredoxin + NADH (R02000, EC 1.18.1.1, 1.18.1.3). Catalysed by 3-phenylpropionate/trans-cinnamate dioxygenase ferredoxin reductase component: FPL18_13930; rubredoxin---NAD+ reductase: FPL18_12830, FPL18_15235.
- Reduced rubredoxin + Alkane => Primary alcohol + Oxidized rubredoxin. Alkane + 2 Reduced rubredoxin + Oxygen + 2 H+ <=> 2 Oxidized rubredoxin + Primary alcohol + H2O (R02281, EC 1.14.15.3). Catalysed by alkane 1-monooxygenase: FPL18_15675, FPL18_18525.

Modules complete in this genome:
- beta-Oxidation, acyl-CoA synthesis (M00086)
- beta-Oxidation (M00087)
